Organism: Phenylobacterium haematophilum. Proteins placed by automatic annotation (unreviewed entries).

Sub-pathway: CDP-diacylglycerol from sn-glycerol 3-phosphate
Step 3 of 3: phosphatidate cytidylyltransferase (EC 2.7.7.41). Genes: GGQ61_000906 (A0A839ZWT0)
  a 1,2-diacyl-sn-glycero-3-phosphate + CTP + H(+) = a CDP-1,2-diacyl-sn-glycerol + diphosphate [RHEA:16229]

Pathway: CDP-diacylglycerol biosynthesis (phospholipid metabolism) in Phenylobacterium haematophilum.
